Organism: Zoysia pacifica
Source: PlantRegMap (part 11 of 13)

Genes with the motif in their promoter, continued:
Zpz_sc02323.1.g00020.1.am.mk, Zpz_sc02323.1.g00030.1.am.mk, Zpz_sc02323.1.g00080.1.am.mk, Zpz_sc02323.1.g00100.1.am.mk, Zpz_sc02324.1.g00070.1.am.mk, Zpz_sc02324.1.g00110.1.am.mkhc, Zpz_sc02325.1.g00050.1.am.mkhc, Zpz_sc02326.1.g00070.1.am.mkhc, Zpz_sc02326.1.g00090.1.am.mk, Zpz_sc02328.1.g00020.1.am.mk, Zpz_sc02329.1.g00040.1.sm.mkhc, Zpz_sc02330.1.g00080.1.am.mkhc, Zpz_sc02331.1.g00010.1.am.mk, Zpz_sc02333.1.g00030.1.sm.mk, Zpz_sc02333.1.g00040.1.sm.mkhc, Zpz_sc02334.1.g00010.1.am.mk, Zpz_sc02334.1.g00020.1.sm.mkhc, Zpz_sc02336.1.g00090.1.am.mk, Zpz_sc02336.1.g00100.1.sm.mk, Zpz_sc02336.1.g00110.1.am.mk, Zpz_sc02337.1.g00010.1.am.mk, Zpz_sc02337.1.g00080.1.am.mk, Zpz_sc02339.1.g00080.1.sm.mk, Zpz_sc02339.1.g00100.1.am.mk, Zpz_sc02339.1.g00110.1.sm.mkhc,
Zpz_sc02342.1.g00020.1.sm.mkhc, Zpz_sc02343.1.g00020.1.am.mk, Zpz_sc02344.1.g00080.1.sm.mkhc, Zpz_sc02346.1.g00040.1.sm.mkhc, Zpz_sc02346.1.g00090.1.sm.mkhc, Zpz_sc02346.1.g00120.1.sm.mkhc, Zpz_sc02347.1.g00020.1.am.mkhc, Zpz_sc02349.1.g00040.1.sm.mkhc, Zpz_sc02349.1.g00080.1.sm.mkhc, Zpz_sc02349.1.g00090.1.sm.mk, Zpz_sc02349.1.g00100.1.sm.mk, Zpz_sc02349.1.g00140.1.sm.mk, Zpz_sc02350.1.g00010.1.sm.mk, Zpz_sc02350.1.g00030.1.am.mk, Zpz_sc02350.1.g00050.1.am.mkhc, Zpz_sc02352.1.g00010.1.sm.mk, Zpz_sc02352.1.g00050.1.am.mk, Zpz_sc02352.1.g00070.1.sm.mkhc, Zpz_sc02352.1.g00080.1.sm.mkhc, Zpz_sc02353.1.g00060.1.sm.mkhc, Zpz_sc02353.1.g00080.1.sm.mk, Zpz_sc02354.1.g00010.1.am.mk, Zpz_sc02356.1.g00010.1.sm.mk, Zpz_sc02356.1.g00020.1.am.mk, Zpz_sc02356.1.g00070.1.am.mk,
Zpz_sc02356.1.g00080.1.sm.mk, Zpz_sc02357.1.g00030.1.sm.mk, Zpz_sc02358.1.g00040.1.am.mk, Zpz_sc02358.1.g00060.1.sm.mk, Zpz_sc02359.1.g00020.1.sm.mkhc, Zpz_sc02359.1.g00030.1.sm.mk, Zpz_sc02359.1.g00040.1.sm.mk, Zpz_sc02359.1.g00090.1.am.mk, Zpz_sc02359.1.g00100.1.sm.mkhc, Zpz_sc02360.1.g00040.1.am.mk, Zpz_sc02361.1.g00040.1.sm.mkhc, Zpz_sc02361.1.g00050.1.sm.mk, Zpz_sc02361.1.g00060.1.am.mkhc, Zpz_sc02361.1.g00070.1.am.mk, Zpz_sc02361.1.g00080.1.sm.mk, Zpz_sc02362.1.g00070.1.am.mk, Zpz_sc02362.1.g00140.1.sm.mk, Zpz_sc02363.1.g00070.1.am.mk, Zpz_sc02364.1.g00010.1.sm.mkhc, Zpz_sc02364.1.g00020.1.sm.mk, Zpz_sc02364.1.g00030.1.am.mk, Zpz_sc02364.1.g00040.1.sm.mk, Zpz_sc02364.1.g00080.1.am.mk, Zpz_sc02366.1.g00110.1.sm.mkhc, Zpz_sc02367.1.g00090.1.am.mk,
Zpz_sc02368.1.g00130.1.am.mk, Zpz_sc02369.1.g00050.1.am.mkhc, Zpz_sc02370.1.g00090.1.am.mk, Zpz_sc02371.1.g00090.1.am.mk, Zpz_sc02371.1.g00120.1.sm.mkhc, Zpz_sc02372.1.g00020.1.am.mk, Zpz_sc02372.1.g00030.1.sm.mk, Zpz_sc02372.1.g00050.1.am.mk, Zpz_sc02372.1.g00060.1.sm.mk, Zpz_sc02372.1.g00070.1.sm.mk, Zpz_sc02372.1.g00080.1.sm.mk, Zpz_sc02373.1.g00030.1.sm.mkhc, Zpz_sc02373.1.g00050.1.sm.mkhc, Zpz_sc02373.1.g00090.1.sm.mk, Zpz_sc02373.1.g00100.1.sm.mkhc, Zpz_sc02374.1.g00030.1.sm.mk, Zpz_sc02375.1.g00040.1.sm.mkhc, Zpz_sc02375.1.g00080.1.sm.mkhc, Zpz_sc02377.1.g00080.1.am.mk, Zpz_sc02378.1.g00030.1.am.mk, Zpz_sc02378.1.g00040.1.am.mk, Zpz_sc02378.1.g00050.1.am.mk, Zpz_sc02378.1.g00060.1.sm.mkhc, Zpz_sc02378.1.g00080.1.am.mk, Zpz_sc02379.1.g00020.1.sm.mk,
Zpz_sc02379.1.g00030.1.am.mkhc, Zpz_sc02379.1.g00050.1.sm.mkhc, Zpz_sc02383.1.g00040.1.sm.mk, Zpz_sc02383.1.g00070.1.sm.mk, Zpz_sc02383.1.g00090.1.am.mk, Zpz_sc02384.1.g00030.1.am.mk, Zpz_sc02385.1.g00020.1.am.mk, Zpz_sc02386.1.g00010.1.sm.mkhc, Zpz_sc02386.1.g00020.1.sm.mkhc, Zpz_sc02386.1.g00040.1.sm.mkhc, Zpz_sc02388.1.g00090.1.sm.mk, Zpz_sc02389.1.g00090.1.sm.mkhc, Zpz_sc02391.1.g00100.1.sm.mkhc, Zpz_sc02391.1.g00110.1.sm.mk, Zpz_sc02392.1.g00010.1.sm.mk, Zpz_sc02392.1.g00020.1.sm.mk, Zpz_sc02392.1.g00060.1.am.mk, Zpz_sc02392.1.g00070.1.am.mk, Zpz_sc02393.1.g00050.1.sm.mkhc, Zpz_sc02393.1.g00070.1.sm.mkhc, Zpz_sc02393.1.g00100.1.am.mkhc, Zpz_sc02393.1.g00110.1.sm.mkhc, Zpz_sc02393.1.g00120.1.am.mk, Zpz_sc02395.1.g00030.1.am.mkhc, Zpz_sc02395.1.g00060.1.am.mk,
Zpz_sc02395.1.g00100.1.sm.mkhc, Zpz_sc02396.1.g00010.1.am.mk, Zpz_sc02398.1.g00010.1.am.mk, Zpz_sc02399.1.g00020.1.am.mk, Zpz_sc02399.1.g00030.1.am.mk, Zpz_sc02399.1.g00050.1.sm.mk, Zpz_sc02399.1.g00100.1.sm.mk, Zpz_sc02400.1.g00080.1.sm.mk, Zpz_sc02400.1.g00090.1.sm.mk, Zpz_sc02400.1.g00100.1.sm.mk, Zpz_sc02401.1.g00040.1.sm.mk, Zpz_sc02401.1.g00050.1.sm.mk, Zpz_sc02401.1.g00090.1.sm.mkhc, Zpz_sc02402.1.g00030.1.sm.mkhc, Zpz_sc02403.1.g00030.1.am.mk, Zpz_sc02404.1.g00020.1.am.mk, Zpz_sc02404.1.g00030.1.sm.mk, Zpz_sc02404.1.g00040.1.am.mk, Zpz_sc02404.1.g00050.1.am.mk, Zpz_sc02404.1.g00060.1.am.mk, Zpz_sc02405.1.g00050.1.sm.mkhc, Zpz_sc02405.1.g00060.1.am.mk, Zpz_sc02405.1.g00130.1.sm.mk, Zpz_sc02405.1.g00150.1.sm.mk, Zpz_sc02409.1.g00040.1.sm.mk,
Zpz_sc02409.1.g00060.1.am.mk, Zpz_sc02409.1.g00130.1.am.mk, Zpz_sc02409.1.g00140.1.am.mk, Zpz_sc02409.1.g00150.1.am.mk, Zpz_sc02410.1.g00050.1.sm.mk, Zpz_sc02410.1.g00080.1.sm.mkhc, Zpz_sc02410.1.g00110.1.sm.mk, Zpz_sc02412.1.g00010.1.am.mk, Zpz_sc02412.1.g00020.1.am.mk, Zpz_sc02414.1.g00030.1.sm.mkhc, Zpz_sc02414.1.g00080.1.sm.mk, Zpz_sc02416.1.g00070.1.am.mkhc, Zpz_sc02416.1.g00160.1.sm.mkhc, Zpz_sc02417.1.g00050.1.sm.mk, Zpz_sc02419.1.g00080.1.am.mkhc, Zpz_sc02421.1.g00040.1.sm.mk, Zpz_sc02421.1.g00060.1.sm.mk, Zpz_sc02421.1.g00070.1.am.mk, Zpz_sc02421.1.g00090.1.am.mk, Zpz_sc02421.1.g00100.1.am.mk, Zpz_sc02421.1.g00110.1.am.mk, Zpz_sc02423.1.g00010.1.sm.mk, Zpz_sc02423.1.g00050.1.am.mk, Zpz_sc02425.1.g00040.1.sm.mk, Zpz_sc02426.1.g00010.1.es.mkhc,
Zpz_sc02426.1.g00070.1.am.mk, Zpz_sc02427.1.g00080.1.sm.mkhc, Zpz_sc02428.1.g00030.1.am.mk, Zpz_sc02429.1.g00010.1.sm.mkhc, Zpz_sc02430.1.g00020.1.sm.mkhc, Zpz_sc02430.1.g00050.1.sm.mk, Zpz_sc02430.1.g00090.1.am.mk, Zpz_sc02431.1.g00030.1.am.mk, Zpz_sc02431.1.g00040.1.am.mk, Zpz_sc02434.1.g00010.1.am.mk, Zpz_sc02434.1.g00020.1.sm.mk, Zpz_sc02434.1.g00030.1.am.mk, Zpz_sc02438.1.g00020.1.sm.mk, Zpz_sc02438.1.g00070.1.am.mkhc, Zpz_sc02438.1.g00080.1.am.mk, Zpz_sc02440.1.g00010.1.sm.mk, Zpz_sc02440.1.g00020.1.am.mk, Zpz_sc02440.1.g00040.1.am.mk, Zpz_sc02440.1.g00120.1.sm.mkhc, Zpz_sc02440.1.g00130.1.sm.mkhc, Zpz_sc02441.1.g00030.1.am.mk, Zpz_sc02441.1.g00040.1.am.mk, Zpz_sc02442.1.g00020.1.sm.mk, Zpz_sc02442.1.g00110.1.sm.mkhc, Zpz_sc02442.1.g00150.1.am.mk,
Zpz_sc02443.1.g00010.1.am.mk, Zpz_sc02443.1.g00080.1.am.mk, Zpz_sc02444.1.g00020.1.sm.mkhc, Zpz_sc02445.1.g00010.1.sm.mk, Zpz_sc02445.1.g00040.1.sm.mk, Zpz_sc02445.1.g00050.1.sm.mk, Zpz_sc02445.1.g00060.1.sm.mk, Zpz_sc02446.1.g00030.1.sm.mk, Zpz_sc02446.1.g00080.1.sm.mkhc, Zpz_sc02446.1.g00090.1.am.mk, Zpz_sc02446.1.g00100.1.sm.mk, Zpz_sc02446.1.g00110.1.am.mk, Zpz_sc02447.1.g00100.1.sm.mk, Zpz_sc02448.1.g00060.1.am.mk, Zpz_sc02448.1.g00110.1.sm.mk, Zpz_sc02448.1.g00120.1.am.mk, Zpz_sc02450.1.g00030.1.am.mk, Zpz_sc02451.1.g00060.1.am.mk, Zpz_sc02451.1.g00070.1.am.mk, Zpz_sc02451.1.g00090.1.sm.mkhc, Zpz_sc02452.1.g00020.1.sm.mkhc, Zpz_sc02452.1.g00040.1.sm.mkhc, Zpz_sc02452.1.g00100.1.am.mk, Zpz_sc02454.1.g00010.1.am.mk, Zpz_sc02454.1.g00020.1.am.mk,
Zpz_sc02454.1.g00030.1.am.mk, Zpz_sc02454.1.g00080.1.sm.mkhc, Zpz_sc02454.1.g00100.1.am.mk, Zpz_sc02456.1.g00030.1.sm.mkhc, Zpz_sc02456.1.g00040.1.am.mkhc, Zpz_sc02456.1.g00140.1.am.mk, Zpz_sc02457.1.g00080.1.am.mk, Zpz_sc02457.1.g00090.1.am.mk, Zpz_sc02458.1.g00040.1.sm.mkhc, Zpz_sc02458.1.g00060.1.sm.mkhc, Zpz_sc02458.1.g00070.1.sm.mk, Zpz_sc02458.1.g00080.1.am.mk, Zpz_sc02458.1.g00090.1.am.mkhc, Zpz_sc02460.1.g00090.1.am.mk, Zpz_sc02461.1.g00050.1.sm.mkhc, Zpz_sc02463.1.g00040.1.sm.mk, Zpz_sc02463.1.g00080.1.am.mk, Zpz_sc02463.1.g00140.1.sm.mk, Zpz_sc02463.1.g00150.1.sm.mkhc, Zpz_sc02464.1.g00020.1.sm.mk, Zpz_sc02464.1.g00060.1.sm.mk, Zpz_sc02465.1.g00010.1.am.mk, Zpz_sc02465.1.g00020.1.sm.mkhc, Zpz_sc02465.1.g00070.1.sm.mkhc, Zpz_sc02465.1.g00080.1.sm.mkhc,
Zpz_sc02465.1.g00110.1.sm.mk, Zpz_sc02466.1.g00050.1.sm.mkhc, Zpz_sc02466.1.g00080.1.am.mk, Zpz_sc02467.1.g00070.1.am.mk, Zpz_sc02468.1.g00050.1.sm.mkhc, Zpz_sc02469.1.g00040.1.am.mk, Zpz_sc02470.1.g00010.1.am.mk, Zpz_sc02470.1.g00060.1.am.mkhc, Zpz_sc02470.1.g00080.1.am.mk, Zpz_sc02471.1.g00010.1.sm.mk, Zpz_sc02471.1.g00020.1.es.mkhc, Zpz_sc02473.1.g00010.1.sm.mkhc, Zpz_sc02473.1.g00040.1.sm.mkhc, Zpz_sc02473.1.g00050.1.am.mk, Zpz_sc02473.1.g00060.1.am.mk, Zpz_sc02474.1.g00060.1.am.mk, Zpz_sc02477.1.g00010.1.am.mk, Zpz_sc02477.1.g00030.1.am.mk, Zpz_sc02477.1.g00090.1.am.mk, Zpz_sc02479.1.g00010.1.am.mk, Zpz_sc02479.1.g00050.1.am.mkhc, Zpz_sc02479.1.g00090.1.am.mk, Zpz_sc02481.1.g00110.1.sm.mk, Zpz_sc02481.1.g00120.1.sm.mk, Zpz_sc02482.1.g00040.1.am.mk,
Zpz_sc02482.1.g00050.1.sm.mkhc, Zpz_sc02487.1.g00010.1.am.mk, Zpz_sc02488.1.g00070.1.am.mk, Zpz_sc02491.1.g00030.1.sm.mk, Zpz_sc02492.1.g00040.1.am.mk, Zpz_sc02492.1.g00050.1.am.mk, Zpz_sc02493.1.g00060.1.sm.mk, Zpz_sc02493.1.g00070.1.am.mk, Zpz_sc02493.1.g00120.1.sm.mkhc, Zpz_sc02495.1.g00030.1.sm.mkhc, Zpz_sc02495.1.g00070.1.sm.mk, Zpz_sc02496.1.g00040.1.sm.mkhc, Zpz_sc02497.1.g00050.1.sm.mk, Zpz_sc02497.1.g00100.1.am.mk, Zpz_sc02498.1.g00020.1.am.mk, Zpz_sc02498.1.g00140.1.am.mk, Zpz_sc02505.1.g00040.1.am.mkhc, Zpz_sc02505.1.g00090.1.sm.mkhc, Zpz_sc02506.1.g00050.1.sm.mkhc, Zpz_sc02506.1.g00080.1.sm.mkhc, Zpz_sc02506.1.g00100.1.am.mkhc, Zpz_sc02506.1.g00120.1.am.mk, Zpz_sc02507.1.g00040.1.sm.mkhc, Zpz_sc02508.1.g00080.1.sm.mk, Zpz_sc02509.1.g00130.1.am.mk,
Zpz_sc02510.1.g00060.1.am.mk, Zpz_sc02510.1.g00070.1.sm.mkhc, Zpz_sc02515.1.g00070.1.am.mkhc, Zpz_sc02515.1.g00100.1.am.mkhc, Zpz_sc02517.1.g00060.1.sm.mk, Zpz_sc02518.1.g00020.1.sm.mkhc, Zpz_sc02518.1.g00050.1.am.mk, Zpz_sc02518.1.g00060.1.sm.mk, Zpz_sc02519.1.g00020.1.am.mkhc, Zpz_sc02522.1.g00040.1.sm.mkhc, Zpz_sc02524.1.g00120.1.sm.mkhc, Zpz_sc02524.1.g00130.1.sm.mkhc, Zpz_sc02525.1.g00030.1.am.mk, Zpz_sc02528.1.g00020.1.sm.mkhc, Zpz_sc02528.1.g00030.1.sm.mkhc, Zpz_sc02528.1.g00050.1.am.mkhc, Zpz_sc02528.1.g00100.1.sm.mkhc, Zpz_sc02529.1.g00030.1.am.mk, Zpz_sc02531.1.g00010.1.sm.mkhc, Zpz_sc02531.1.g00050.1.sm.mk, Zpz_sc02531.1.g00080.1.am.mk, Zpz_sc02534.1.g00020.1.sm.mk, Zpz_sc02536.1.g00010.1.am.mk, Zpz_sc02547.1.g00020.1.sm.mkhc, Zpz_sc02548.1.g00010.1.sm.mk,
Zpz_sc02549.1.g00020.1.sm.mkhc, Zpz_sc02550.1.g00010.1.sm.mkhc, Zpz_sc02550.1.g00020.1.sm.mkhc, Zpz_sc02550.1.g00030.1.am.mk, Zpz_sc02552.1.g00020.1.sm.mkhc, Zpz_sc02553.1.g00010.1.sm.mkhc, Zpz_sc02553.1.g00040.1.sm.mkhc, Zpz_sc02554.1.g00020.1.am.mk, Zpz_sc02555.1.g00060.1.am.mk, Zpz_sc02556.1.g00060.1.sm.mkhc, Zpz_sc02557.1.g00010.1.am.mk, Zpz_sc02557.1.g00020.1.sm.mkhc, Zpz_sc02557.1.g00030.1.sm.mkhc, Zpz_sc02557.1.g00080.1.sm.mkhc, Zpz_sc02557.1.g00090.1.sm.mkhc, Zpz_sc02558.1.g00060.1.sm.mk, Zpz_sc02559.1.g00020.1.sm.mk, Zpz_sc02560.1.g00040.1.sm.mkhc, Zpz_sc02561.1.g00070.1.sm.mkhc, Zpz_sc02562.1.g00020.1.sm.mk, Zpz_sc02562.1.g00060.1.sm.mk, Zpz_sc02563.1.g00010.1.sm.mk, Zpz_sc02563.1.g00110.1.am.mk, Zpz_sc02563.1.g00120.1.am.mk, Zpz_sc02564.1.g00010.1.am.mk,
Zpz_sc02565.1.g00020.1.sm.mk, Zpz_sc02567.1.g00020.1.sm.mk, Zpz_sc02569.1.g00020.1.am.mk, Zpz_sc02569.1.g00040.1.am.mk, Zpz_sc02571.1.g00030.1.sm.mkhc, Zpz_sc02572.1.g00010.1.sm.mkhc, Zpz_sc02572.1.g00020.1.sm.mkhc, Zpz_sc02572.1.g00050.1.sm.mkhc, Zpz_sc02572.1.g00060.1.sm.mkhc, Zpz_sc02572.1.g00080.1.am.mkhc, Zpz_sc02573.1.g00010.1.am.mk, Zpz_sc02575.1.g00020.1.sm.mkhc, Zpz_sc02575.1.g00030.1.sm.mk, Zpz_sc02576.1.g00140.1.am.mk, Zpz_sc02577.1.g00010.1.sm.mk, Zpz_sc02577.1.g00020.1.sm.mk, Zpz_sc02577.1.g00060.1.sm.mk, Zpz_sc02577.1.g00070.1.sm.mkhc, Zpz_sc02577.1.g00080.1.am.mk, Zpz_sc02577.1.g00130.1.sm.mk, Zpz_sc02580.1.g00080.1.sm.mkhc, Zpz_sc02581.1.g00080.1.am.mk, Zpz_sc02581.1.g00090.1.am.mk, Zpz_sc02582.1.g00010.1.am.mk, Zpz_sc02583.1.g00060.1.sm.mkhc,
Zpz_sc02583.1.g00070.1.am.mkhc, Zpz_sc02584.1.g00070.1.sm.mkhc, Zpz_sc02584.1.g00090.1.sm.mk, Zpz_sc02587.1.g00090.1.sm.mk, Zpz_sc02588.1.g00040.1.sm.mk, Zpz_sc02590.1.g00030.1.sm.mkhc, Zpz_sc02591.1.g00020.1.am.mk, Zpz_sc02591.1.g00100.1.sm.mkhc, Zpz_sc02592.1.g00020.1.am.mkhc, Zpz_sc02592.1.g00090.1.am.mkhc, Zpz_sc02593.1.g00110.1.am.mkhc, Zpz_sc02594.1.g00040.1.sm.mkhc, Zpz_sc02594.1.g00090.1.sm.mkhc, Zpz_sc02595.1.g00030.1.am.mkhc, Zpz_sc02596.1.g00020.1.am.mk, Zpz_sc02598.1.g00050.1.sm.mk, Zpz_sc02598.1.g00080.1.sm.mkhc, Zpz_sc02599.1.g00040.1.sm.mkhc, Zpz_sc02600.1.g00020.1.am.mk, Zpz_sc02600.1.g00080.1.sm.mkhc, Zpz_sc02600.1.g00090.1.am.mk, Zpz_sc02603.1.g00030.1.am.mk, Zpz_sc02604.1.g00030.1.am.mkhc, Zpz_sc02606.1.g00030.1.am.mkhc, Zpz_sc02606.1.g00040.1.am.mk,
Zpz_sc02606.1.g00070.1.sm.mkhc, Zpz_sc02607.1.g00050.1.sm.mkhc, Zpz_sc02607.1.g00090.1.am.mkhc, Zpz_sc02607.1.g00110.1.sm.mk, Zpz_sc02609.1.g00060.1.sm.mkhc, Zpz_sc02610.1.g00060.1.am.mk, Zpz_sc02610.1.g00110.1.sm.mkhc, Zpz_sc02611.1.g00010.1.am.mk, Zpz_sc02611.1.g00020.1.sm.mkhc, Zpz_sc02611.1.g00030.1.sm.mk, Zpz_sc02611.1.g00100.1.am.mk, Zpz_sc02612.1.g00030.1.sm.mk, Zpz_sc02612.1.g00090.1.am.mk, Zpz_sc02613.1.g00020.1.am.mk, Zpz_sc02613.1.g00050.1.am.mk, Zpz_sc02613.1.g00060.1.sm.mkhc, Zpz_sc02613.1.g00090.1.am.mk, Zpz_sc02614.1.g00030.1.am.mkhc, Zpz_sc02614.1.g00040.1.sm.mk, Zpz_sc02614.1.g00050.1.sm.mkhc, Zpz_sc02616.1.g00020.1.am.mk, Zpz_sc02616.1.g00050.1.sm.mk, Zpz_sc02617.1.g00030.1.sm.mkhc, Zpz_sc02617.1.g00070.1.sm.mk, Zpz_sc02617.1.g00110.1.sm.mkhc,
Zpz_sc02618.1.g00080.1.am.mk, Zpz_sc02618.1.g00090.1.am.mk, Zpz_sc02619.1.g00030.1.sm.mkhc, Zpz_sc02620.1.g00010.1.sm.mk, Zpz_sc02620.1.g00030.1.sm.mkhc, Zpz_sc02620.1.g00050.1.sm.mk, Zpz_sc02620.1.g00060.1.sm.mkhc, Zpz_sc02620.1.g00090.1.sm.mk, Zpz_sc02621.1.g00050.1.am.mk, Zpz_sc02621.1.g00110.1.am.mk, Zpz_sc02623.1.g00030.1.sm.mkhc, Zpz_sc02623.1.g00050.1.sm.mk, Zpz_sc02624.1.g00020.1.sm.mkhc, Zpz_sc02625.1.g00010.1.sm.mkhc, Zpz_sc02625.1.g00050.1.sm.mkhc, Zpz_sc02625.1.g00060.1.am.mk, Zpz_sc02627.1.g00020.1.sm.mkhc, Zpz_sc02627.1.g00070.1.sm.mkhc, Zpz_sc02627.1.g00110.1.sm.mkhc, Zpz_sc02627.1.g00120.1.am.mkhc, Zpz_sc02627.1.g00130.1.am.mk, Zpz_sc02629.1.g00030.1.sm.mkhc, Zpz_sc02629.1.g00070.1.sm.mkhc, Zpz_sc02632.1.g00060.1.sm.mkhc, Zpz_sc02632.1.g00070.1.sm.mkhc,
Zpz_sc02633.1.g00060.1.am.mk, Zpz_sc02633.1.g00110.1.sm.mkhc, Zpz_sc02634.1.g00010.1.sm.mk, Zpz_sc02635.1.g00070.1.sm.mkhc, Zpz_sc02636.1.g00080.1.sm.mkhc, Zpz_sc02637.1.g00010.1.am.mk, Zpz_sc02637.1.g00050.1.am.mk, Zpz_sc02646.1.g00020.1.am.mk, Zpz_sc02646.1.g00030.1.am.mk, Zpz_sc02647.1.g00010.1.sm.mk, Zpz_sc02647.1.g00020.1.am.mk, Zpz_sc02647.1.g00110.1.sm.mkhc, Zpz_sc02647.1.g00120.1.sm.mk, Zpz_sc02648.1.g00010.1.sm.mk, Zpz_sc02649.1.g00060.1.am.mkhc, Zpz_sc02649.1.g00070.1.sm.mk, Zpz_sc02655.1.g00030.1.am.mkhc, Zpz_sc02655.1.g00070.1.sm.mkhc, Zpz_sc02656.1.g00090.1.am.mk, Zpz_sc02661.1.g00020.1.am.mk, Zpz_sc02662.1.g00080.1.sm.mkhc, Zpz_sc02663.1.g00080.1.am.mk, Zpz_sc02664.1.g00020.1.sm.mk, Zpz_sc02664.1.g00060.1.am.mk, Zpz_sc02665.1.g00040.1.am.mk,
Zpz_sc02666.1.g00040.1.am.mk, Zpz_sc02667.1.g00010.1.am.mk, Zpz_sc02668.1.g00050.1.am.mk, Zpz_sc02670.1.g00040.1.sm.mkhc, Zpz_sc02671.1.g00020.1.am.mk, Zpz_sc02676.1.g00030.1.am.mk, Zpz_sc02676.1.g00060.1.am.mkhc, Zpz_sc02676.1.g00070.1.sm.mk, Zpz_sc02676.1.g00130.1.sm.mkhc, Zpz_sc02677.1.g00030.1.am.mkhc, Zpz_sc02677.1.g00050.1.am.mk, Zpz_sc02678.1.g00010.1.sm.mkhc, Zpz_sc02678.1.g00060.1.am.mk, Zpz_sc02678.1.g00070.1.am.mk, Zpz_sc02678.1.g00090.1.sm.mk, Zpz_sc02679.1.g00050.1.am.mk, Zpz_sc02679.1.g00090.1.am.mk, Zpz_sc02679.1.g00100.1.sm.mk, Zpz_sc02680.1.g00020.1.am.mk, Zpz_sc02680.1.g00110.1.am.mk, Zpz_sc02686.1.g00020.1.am.mkhc, Zpz_sc02688.1.g00030.1.sm.mk, Zpz_sc02688.1.g00060.1.am.mk, Zpz_sc02688.1.g00070.1.sm.mkhc, Zpz_sc02688.1.g00110.1.am.mk,
Zpz_sc02688.1.g00140.1.am.mk, Zpz_sc02690.1.g00060.1.sm.mk, Zpz_sc02690.1.g00070.1.am.mkhc, Zpz_sc02690.1.g00100.1.sm.mkhc, Zpz_sc02693.1.g00070.1.sm.mkhc, Zpz_sc02693.1.g00100.1.sm.mk, Zpz_sc02694.1.g00100.1.am.mk, Zpz_sc02695.1.g00040.1.am.mk, Zpz_sc02695.1.g00050.1.sm.mkhc, Zpz_sc02695.1.g00060.1.am.mk, Zpz_sc02695.1.g00070.1.sm.mkhc, Zpz_sc02697.1.g00030.1.sm.mk, Zpz_sc02702.1.g00020.1.sm.mk, Zpz_sc02702.1.g00040.1.sm.mkhc, Zpz_sc02702.1.g00060.1.sm.mk, Zpz_sc02704.1.g00020.1.am.mkhc, Zpz_sc02704.1.g00060.1.sm.mk, Zpz_sc02705.1.g00080.1.sm.mkhc, Zpz_sc02705.1.g00110.1.sm.mk, Zpz_sc02706.1.g00030.1.am.mk, Zpz_sc02706.1.g00040.1.sm.mkhc, Zpz_sc02708.1.g00050.1.sm.mkhc, Zpz_sc02709.1.g00020.1.am.mk, Zpz_sc02709.1.g00030.1.sm.mkhc, Zpz_sc02710.1.g00060.1.am.mk,
Zpz_sc02712.1.g00040.1.am.mk, Zpz_sc02712.1.g00060.1.am.mk, Zpz_sc02712.1.g00090.1.sm.mk, Zpz_sc02712.1.g00100.1.am.mk, Zpz_sc02713.1.g00090.1.am.mk, Zpz_sc02714.1.g00010.1.am.mk, Zpz_sc02716.1.g00100.1.am.mk, Zpz_sc02717.1.g00020.1.sm.mkhc, Zpz_sc02717.1.g00030.1.sm.mkhc, Zpz_sc02717.1.g00040.1.am.mk, Zpz_sc02717.1.g00050.1.sm.mkhc, Zpz_sc02717.1.g00070.1.sm.mk, Zpz_sc02717.1.g00080.1.am.mk, Zpz_sc02717.1.g00090.1.sm.mkhc, Zpz_sc02717.1.g00100.1.am.mk, Zpz_sc02720.1.g00010.1.am.mk, Zpz_sc02720.1.g00050.1.sm.mk, Zpz_sc02720.1.g00080.1.am.mk, Zpz_sc02720.1.g00090.1.am.mk, Zpz_sc02722.1.g00030.1.am.mkhc, Zpz_sc02722.1.g00090.1.am.mk, Zpz_sc02722.1.g00120.1.sm.mk, Zpz_sc02723.1.g00050.1.sm.mkhc, Zpz_sc02724.1.g00060.1.sm.mkhc, Zpz_sc02724.1.g00090.1.sm.mk,
Zpz_sc02725.1.g00080.1.sm.mk, Zpz_sc02731.1.g00040.1.am.mk, Zpz_sc02731.1.g00050.1.sm.mkhc, Zpz_sc02732.1.g00050.1.sm.mk, Zpz_sc02733.1.g00020.1.am.mkhc, Zpz_sc02733.1.g00030.1.am.mk, Zpz_sc02734.1.g00070.1.am.mk, Zpz_sc02734.1.g00080.1.am.mk, Zpz_sc02735.1.g00030.1.sm.mk, Zpz_sc02735.1.g00050.1.am.mkhc, Zpz_sc02735.1.g00070.1.am.mkhc, Zpz_sc02736.1.g00010.1.am.mk, Zpz_sc02738.1.g00040.1.am.mk, Zpz_sc02741.1.g00020.1.sm.mk, Zpz_sc02741.1.g00050.1.am.mk, Zpz_sc02741.1.g00060.1.sm.mkhc, Zpz_sc02743.1.g00030.1.sm.mkhc, Zpz_sc02743.1.g00060.1.sm.mk, Zpz_sc02743.1.g00070.1.sm.mk, Zpz_sc02744.1.g00040.1.sm.mk, Zpz_sc02744.1.g00060.1.am.mk, Zpz_sc02746.1.g00030.1.sm.mk, Zpz_sc02747.1.g00040.1.am.mkhc, Zpz_sc02747.1.g00060.1.am.mk, Zpz_sc02748.1.g00010.1.am.mk,
Zpz_sc02750.1.g00010.1.sm.mkhc, Zpz_sc02751.1.g00030.1.sm.mk, Zpz_sc02752.1.g00090.1.sm.mkhc, Zpz_sc02754.1.g00040.1.am.mk, Zpz_sc02758.1.g00040.1.sm.mkhc, Zpz_sc02761.1.g00010.1.am.mk, Zpz_sc02763.1.g00030.1.sm.mkhc, Zpz_sc02764.1.g00030.1.am.mk, Zpz_sc02764.1.g00070.1.sm.mk, Zpz_sc02765.1.g00030.1.sm.mkhc, Zpz_sc02768.1.g00040.1.am.mkhc, Zpz_sc02768.1.g00050.1.sm.mk, Zpz_sc02769.1.g00020.1.sm.mk, Zpz_sc02770.1.g00020.1.am.mk, Zpz_sc02770.1.g00030.1.am.mk, Zpz_sc02770.1.g00070.1.sm.mkhc, Zpz_sc02770.1.g00100.1.am.mk, Zpz_sc02770.1.g00110.1.am.mk, Zpz_sc02771.1.g00040.1.sm.mkhc, Zpz_sc02772.1.g00030.1.sm.mkhc, Zpz_sc02772.1.g00050.1.am.mkhc, Zpz_sc02774.1.g00010.1.am.mk, Zpz_sc02775.1.g00020.1.sm.mk, Zpz_sc02775.1.g00030.1.sm.mkhc, Zpz_sc02775.1.g00100.1.am.mkhc,
Zpz_sc02776.1.g00020.1.am.mk, Zpz_sc02776.1.g00030.1.am.mk, Zpz_sc02777.1.g00020.1.am.mk, Zpz_sc02777.1.g00030.1.am.mk, Zpz_sc02777.1.g00040.1.sm.mkhc, Zpz_sc02777.1.g00070.1.sm.mkhc, Zpz_sc02778.1.g00040.1.sm.mkhc, Zpz_sc02778.1.g00060.1.am.mk, Zpz_sc02778.1.g00070.1.am.mkhc, Zpz_sc02779.1.g00060.1.sm.mkhc, Zpz_sc02779.1.g00070.1.am.mk, Zpz_sc02779.1.g00100.1.sm.mk, Zpz_sc02780.1.g00010.1.sm.mk, Zpz_sc02780.1.g00060.1.sm.mk, Zpz_sc02783.1.g00020.1.am.mk, Zpz_sc02784.1.g00020.1.am.mkhc, Zpz_sc02784.1.g00030.1.sm.mkhc, Zpz_sc02785.1.g00030.1.am.mk, Zpz_sc02785.1.g00070.1.am.mk, Zpz_sc02785.1.g00090.1.am.mk, Zpz_sc02786.1.g00040.1.sm.mk, Zpz_sc02788.1.g00020.1.sm.mk, Zpz_sc02788.1.g00040.1.sm.mk, Zpz_sc02788.1.g00050.1.sm.mkhc, Zpz_sc02788.1.g00060.1.am.mk,
Zpz_sc02791.1.g00010.1.am.mk, Zpz_sc02791.1.g00020.1.sm.mk, Zpz_sc02792.1.g00070.1.am.mk, Zpz_sc02792.1.g00080.1.am.mk, Zpz_sc02794.1.g00070.1.am.mk, Zpz_sc02795.1.g00040.1.sm.mkhc, Zpz_sc02796.1.g00120.1.sm.mk, Zpz_sc02797.1.g00010.1.am.mk, Zpz_sc02799.1.g00010.1.sm.mkhc, Zpz_sc02800.1.g00030.1.sm.mkhc, Zpz_sc02800.1.g00060.1.sm.mkhc, Zpz_sc02802.1.g00010.1.sm.mk, Zpz_sc02804.1.g00160.1.sm.mkhc, Zpz_sc02806.1.g00010.1.am.mk, Zpz_sc02806.1.g00050.1.sm.mkhc, Zpz_sc02809.1.g00050.1.sm.mkhc, Zpz_sc02812.1.g00020.1.sm.mk, Zpz_sc02812.1.g00070.1.sm.mkhc, Zpz_sc02812.1.g00080.1.sm.mk, Zpz_sc02812.1.g00090.1.am.mk, Zpz_sc02812.1.g00100.1.am.mk, Zpz_sc02813.1.g00080.1.sm.mkhc, Zpz_sc02814.1.g00030.1.am.mk, Zpz_sc02814.1.g00040.1.am.mk, Zpz_sc02814.1.g00070.1.sm.mk,
Zpz_sc02816.1.g00030.1.sm.mkhc, Zpz_sc02816.1.g00040.1.sm.mkhc, Zpz_sc02816.1.g00060.1.am.mk, Zpz_sc02817.1.g00010.1.sm.mkhc, Zpz_sc02819.1.g00010.1.sm.mk, Zpz_sc02819.1.g00040.1.sm.mk, Zpz_sc02822.1.g00040.1.sm.mkhc, Zpz_sc02824.1.g00090.1.sm.mk, Zpz_sc02825.1.g00030.1.sm.mkhc, Zpz_sc02826.1.g00020.1.sm.mkhc, Zpz_sc02826.1.g00060.1.sm.mk, Zpz_sc02826.1.g00070.1.sm.mk, Zpz_sc02828.1.g00040.1.sm.mkhc, Zpz_sc02830.1.g00010.1.am.mkhc, Zpz_sc02833.1.g00050.1.sm.mkhc, Zpz_sc02834.1.g00020.1.sm.mkhc, Zpz_sc02834.1.g00060.1.sm.mk, Zpz_sc02835.1.g00020.1.sm.mkhc, Zpz_sc02835.1.g00050.1.sm.mkhc, Zpz_sc02836.1.g00080.1.am.mk, Zpz_sc02837.1.g00040.1.sm.mkhc, Zpz_sc02837.1.g00070.1.sm.mkhc, Zpz_sc02837.1.g00090.1.sm.mk, Zpz_sc02839.1.g00080.1.sm.mkhc, Zpz_sc02839.1.g00100.1.es.mkhc,
Zpz_sc02840.1.g00020.1.am.mkhc, Zpz_sc02840.1.g00030.1.am.mk, Zpz_sc02842.1.g00010.1.sm.mkhc, Zpz_sc02842.1.g00020.1.am.mkhc, Zpz_sc02842.1.g00070.1.am.mk, Zpz_sc02842.1.g00080.1.es.mkhc, Zpz_sc02842.1.g00120.1.sm.mk, Zpz_sc02845.1.g00040.1.am.mk, Zpz_sc02845.1.g00050.1.sm.mk, Zpz_sc02848.1.g00020.1.sm.mkhc, Zpz_sc02848.1.g00030.1.sm.mkhc, Zpz_sc02849.1.g00010.1.sm.mk, Zpz_sc02851.1.g00010.1.sm.mkhc, Zpz_sc02851.1.g00070.1.am.mk, Zpz_sc02854.1.g00020.1.sm.mk, Zpz_sc02854.1.g00030.1.sm.mkhc, Zpz_sc02856.1.g00010.1.am.mk, Zpz_sc02856.1.g00020.1.sm.mk, Zpz_sc02857.1.g00030.1.sm.mkhc, Zpz_sc02860.1.g00070.1.am.mk, Zpz_sc02861.1.g00040.1.am.mkhc, Zpz_sc02862.1.g00020.1.sm.mk, Zpz_sc02863.1.g00060.1.am.mk, Zpz_sc02863.1.g00090.1.am.mk, Zpz_sc02864.1.g00040.1.sm.mk,
Zpz_sc02864.1.g00050.1.sm.mkhc, Zpz_sc02865.1.g00070.1.am.mk, Zpz_sc02866.1.g00010.1.am.mk, Zpz_sc02866.1.g00050.1.sm.mkhc, Zpz_sc02866.1.g00080.1.am.mk, Zpz_sc02871.1.g00010.1.sm.mkhc, Zpz_sc02873.1.g00010.1.am.mk, Zpz_sc02873.1.g00050.1.sm.mkhc, Zpz_sc02874.1.g00030.1.am.mk, Zpz_sc02874.1.g00040.1.sm.mk, Zpz_sc02874.1.g00060.1.sm.mkhc, Zpz_sc02877.1.g00010.1.am.mk, Zpz_sc02879.1.g00010.1.am.mk, Zpz_sc02880.1.g00020.1.am.mk, Zpz_sc02881.1.g00010.1.am.mk, Zpz_sc02882.1.g00020.1.am.mk, Zpz_sc02882.1.g00030.1.sm.mk, Zpz_sc02882.1.g00060.1.am.mk, Zpz_sc02882.1.g00080.1.am.mk, Zpz_sc02883.1.g00040.1.sm.mkhc, Zpz_sc02883.1.g00070.1.am.mk, Zpz_sc02886.1.g00080.1.am.mk, Zpz_sc02889.1.g00040.1.sm.mk, Zpz_sc02889.1.g00050.1.am.mk, Zpz_sc02890.1.g00050.1.sm.mk,
Zpz_sc02890.1.g00070.1.am.mk, Zpz_sc02891.1.g00040.1.am.mk, Zpz_sc02891.1.g00050.1.sm.mk, Zpz_sc02891.1.g00100.1.am.mkhc, Zpz_sc02891.1.g00110.1.sm.mkhc, Zpz_sc02892.1.g00060.1.sm.mk, Zpz_sc02893.1.g00020.1.sm.mkhc, Zpz_sc02894.1.g00060.1.am.mkhc, Zpz_sc02894.1.g00090.1.am.mk, Zpz_sc02895.1.g00020.1.sm.mkhc, Zpz_sc02895.1.g00070.1.sm.mk, Zpz_sc02895.1.g00080.1.am.mk, Zpz_sc02896.1.g00020.1.sm.mkhc, Zpz_sc02897.1.g00040.1.sm.mkhc, Zpz_sc02898.1.g00050.1.am.mk, Zpz_sc02902.1.g00020.1.am.mk, Zpz_sc02902.1.g00100.1.sm.mk, Zpz_sc02904.1.g00050.1.am.mk, Zpz_sc02904.1.g00060.1.es.mkhc, Zpz_sc02904.1.g00100.1.am.mk, Zpz_sc02905.1.g00040.1.sm.mk, Zpz_sc02906.1.g00030.1.am.mk, Zpz_sc02907.1.g00020.1.sm.mk, Zpz_sc02908.1.g00020.1.sm.mkhc, Zpz_sc02908.1.g00060.1.am.mk,
Zpz_sc02911.1.g00050.1.am.mkhc, Zpz_sc02911.1.g00100.1.am.mk, Zpz_sc02912.1.g00040.1.am.mk, Zpz_sc02912.1.g00050.1.am.mk, Zpz_sc02913.1.g00040.1.sm.mk, Zpz_sc02913.1.g00050.1.sm.mkhc, Zpz_sc02913.1.g00060.1.am.mk, Zpz_sc02914.1.g00060.1.am.mk, Zpz_sc02916.1.g00010.1.sm.mk, Zpz_sc02916.1.g00020.1.am.mk, Zpz_sc02919.1.g00070.1.sm.mk, Zpz_sc02919.1.g00080.1.sm.mk, Zpz_sc02920.1.g00020.1.sm.mk, Zpz_sc02920.1.g00040.1.am.mk, Zpz_sc02922.1.g00010.1.am.mk, Zpz_sc02922.1.g00040.1.sm.mk, Zpz_sc02922.1.g00050.1.am.mk, Zpz_sc02924.1.g00010.1.sm.mkhc, Zpz_sc02925.1.g00010.1.am.mkhc, Zpz_sc02926.1.g00070.1.sm.mkhc, Zpz_sc02927.1.g00040.1.sm.mkhc, Zpz_sc02927.1.g00090.1.sm.mkhc, Zpz_sc02927.1.g00100.1.am.mk, Zpz_sc02929.1.g00010.1.sm.mkhc, Zpz_sc02930.1.g00070.1.am.mk,
Zpz_sc02931.1.g00030.1.sm.mk, Zpz_sc02932.1.g00050.1.sm.mkhc, Zpz_sc02932.1.g00140.1.sm.mkhc, Zpz_sc02932.1.g00150.1.am.mk, Zpz_sc02934.1.g00070.1.sm.mk, Zpz_sc02937.1.g00060.1.sm.mkhc, Zpz_sc02937.1.g00080.1.sm.mk, Zpz_sc02938.1.g00020.1.am.mk, Zpz_sc02941.1.g00050.1.sm.mk, Zpz_sc02943.1.g00020.1.am.mk, Zpz_sc02943.1.g00130.1.am.mk, Zpz_sc02944.1.g00020.1.sm.mkhc, Zpz_sc02946.1.g00020.1.am.mk, Zpz_sc02946.1.g00040.1.sm.mkhc, Zpz_sc02947.1.g00110.1.sm.mk, Zpz_sc02949.1.g00020.1.am.mk, Zpz_sc02950.1.g00010.1.am.mk, Zpz_sc02953.1.g00010.1.am.mk, Zpz_sc02953.1.g00020.1.es.mkhc, Zpz_sc02953.1.g00050.1.am.mk, Zpz_sc02953.1.g00060.1.am.mk, Zpz_sc02953.1.g00070.1.am.mk, Zpz_sc02954.1.g00020.1.am.mk, Zpz_sc02954.1.g00030.1.am.mk, Zpz_sc02954.1.g00080.1.am.mk,
Zpz_sc02955.1.g00100.1.am.mk, Zpz_sc02956.1.g00010.1.sm.mk, Zpz_sc02956.1.g00020.1.sm.mk, Zpz_sc02958.1.g00010.1.sm.mkhc, Zpz_sc02958.1.g00020.1.sm.mk, Zpz_sc02958.1.g00030.1.sm.mkhc, Zpz_sc02958.1.g00080.1.sm.mk, Zpz_sc02958.1.g00090.1.am.mk, Zpz_sc02959.1.g00020.1.sm.mk, Zpz_sc02961.1.g00010.1.am.mk, Zpz_sc02961.1.g00020.1.am.mk, Zpz_sc02961.1.g00030.1.sm.mkhc, Zpz_sc02963.1.g00030.1.sm.mk, Zpz_sc02963.1.g00040.1.sm.mkhc, Zpz_sc02964.1.g00020.1.am.mk, Zpz_sc02964.1.g00030.1.sm.mkhc, Zpz_sc02964.1.g00110.1.sm.mk, Zpz_sc02966.1.g00030.1.es.mkhc, Zpz_sc02967.1.g00020.1.sm.mkhc, Zpz_sc02967.1.g00060.1.am.mk, Zpz_sc02967.1.g00070.1.am.mk, Zpz_sc02968.1.g00010.1.sm.mkhc, Zpz_sc02968.1.g00070.1.sm.mkhc, Zpz_sc02968.1.g00080.1.am.mk, Zpz_sc02969.1.g00040.1.am.mk,
Zpz_sc02970.1.g00020.1.sm.mkhc, Zpz_sc02972.1.g00030.1.am.mk, Zpz_sc02976.1.g00010.1.sm.mk, Zpz_sc02977.1.g00010.1.sm.mkhc, Zpz_sc02977.1.g00040.1.sm.mkhc, Zpz_sc02978.1.g00060.1.sm.mk, Zpz_sc02978.1.g00070.1.am.mk, Zpz_sc02978.1.g00080.1.am.mkhc, Zpz_sc02978.1.g00090.1.am.mk, Zpz_sc02979.1.g00090.1.sm.mkhc, Zpz_sc02980.1.g00010.1.sm.mkhc, Zpz_sc02980.1.g00040.1.am.mk, Zpz_sc02982.1.g00020.1.sm.mkhc, Zpz_sc02982.1.g00050.1.sm.mk, Zpz_sc02985.1.g00040.1.am.mk, Zpz_sc02986.1.g00010.1.sm.mk, Zpz_sc02988.1.g00020.1.am.mk, Zpz_sc02988.1.g00030.1.am.mk, Zpz_sc02991.1.g00020.1.sm.mkhc, Zpz_sc02994.1.g00050.1.sm.mk, Zpz_sc02996.1.g00070.1.am.mkhc, Zpz_sc02996.1.g00110.1.sm.mkhc, Zpz_sc02997.1.g00050.1.sm.mkhc, Zpz_sc02998.1.g00030.1.am.mk, Zpz_sc02998.1.g00040.1.am.mk

Regulon: Zpz_sc00148.1.g00590.1.sm.mk targets
